Protein translocation > mitochondrion > outer mitochondrion membrane TOM translocation system > component Tom40
Quercus lobata, MapMan bin assignment (PLAZA 5.0)

Identifier: 23.2.1.6
Parent bin: Protein translocation > mitochondrion > outer mitochondrion membrane TOM translocation system

Genes assigned to this bin (3):
- QL01p000749
- TOM40 (translocase of the outer mitochondrial membrane 40)
- LOC115964161 (mitochondrial import receptor subunit TOM40-1-like)
